Organism: Setaria italica
Source: MapMan bin assignment (PLAZA 5.0)

Subunit alpha (1):
Seita.2G366700

Subunit beta (1):
Seita.1G238300

MapMan bin: Cellular respiration > tricarboxylic acid cycle > succinyl-CoA ligase heterodimer
Identifier: 2.3.5
Parent bin: Cellular respiration > tricarboxylic acid cycle
Child terms with annotated genes: Cellular respiration > tricarboxylic acid cycle > succinyl-CoA ligase heterodimer > subunit alpha (1); Cellular respiration > tricarboxylic acid cycle > succinyl-CoA ligase heterodimer > subunit beta (1)
